AGORA2 Enterococcus phoeniculicola ATCC BAA 412: NAD metabolism
Organism: Enterococcus phoeniculicola ATCC BAA 412
11 reactions and 9 genes.

reaction | equation | compartment | EC | gene rule | PMID
NAD Kinase | ATP + Nicotinamide adenine dinucleotide => ADP + proton + Nicotinamide adenine dinucleotide phosphate | cytosol | 2.7.1.23 | g.30366.CDS.2062 | -
NAD kinase (dTTP) | dTTP + Nicotinamide adenine dinucleotide => dTDP + proton + Nicotinamide adenine dinucleotide phosphate | cytosol | 2.7.1.23 | g.30366.CDS.2062 | -
nicotinamide-nucleotide adenylyltransferase | ATP + proton + NMN => Nicotinamide adenine dinucleotide + Diphosphate | cytosol | 2.7.7.1, 2.7.7.18 | g.30366.CDS.3223 | -
NMN phosphatase | ADP + proton + NMN => ATP + N-Ribosylnicotinamide | cytosol | 3.1.3.2 | g.30366.CDS.3260 | -
Purine-Nucleoside Phosphorylase | hydrogenphosphate + N-Ribosylnicotinamide <=> proton + Nicotinamide + alpha-D-Ribose 1-phosphate | cytosol | 2.4.2.-, 2.4.2.1 | g.30366.CDS.2961 or g.30366.CDS.2365 | -
nicotinamidase | Water + Nicotinamide => Nicotinate + Ammonium | cytosol | 3.5.1.19 | g.30366.CDS.9 | -
NAPRTase | proton + Nicotinate + 5-Phospho-alpha-D-ribose 1-diphosphate => Nicotinate D-ribonucleotide + Diphosphate | cytosol | 2.4.2.11 | g.30366.CDS.289 | -
Nicotinate-Nucleotide Adenylyltransferase | ATP + proton + Nicotinate D-ribonucleotide => Deamino-NAD+ + Diphosphate | cytosol | 2.7.7.1, 2.7.7.18 | 1158610.4.3180_4.peg | -
NAD synthase (nh3) | ATP + Deamino-NAD+ + Ammonium => AMP + proton + Nicotinamide adenine dinucleotide + Diphosphate | cytosol | 6.3.1.5, 6.3.5.1 | 1158610.4.744.peg | -
Nicotinate-nucleotide dimethylbenzimidazole phosphoribosyltransferase | 5,6-Dimethylbenzimidazole + Nicotinate D-ribonucleotide => N1-(5-Phospho-alpha-D-ribosyl)-5,6-dimethylbenzimidazole + proton + Nicotinate | cytosol | 2.4.2.21 | - | -
nucleotide phosphatase | proton + Nicotinate + alpha-D-Ribose 1-phosphate <=> Nicotinate D-ribonucleoside + hydrogenphosphate | cytosol | 2.4.2.1 | g.30366.CDS.2365 or g.30366.CDS.2961 | -

Genes: g.30366.CDS.2062, 1158610.4.744.peg, g.30366.CDS.289, g.30366.CDS.3223, g.30366.CDS.3260, g.30366.CDS.9, 1158610.4.3180_4.peg, g.30366.CDS.2365, g.30366.CDS.2961